One subsystem of EMBL GEMs Virgibacillus alimentarius J18T, a genome-scale metabolic model of Virgibacillus alimentarius J18T: 6 reactions and 4 genes.
The model file names no subsystems; reactions are grouped by the subsystem or pathway that their identifiers have in BiGG, VMH, KEGG or MetaCyc, so a group may be only a fragment of its pathway.

reaction | equation | compartment | EC | gene rule | PMID
Lysine oxygenase | L-Lysine + O2 → CO2 + H+ + H2O + 5-Aminopentanamide | cytosol | 1.13.12.2 | - | -
APENTAMAH | H2O + 5-Aminopentanamide → 5-Aminopentanoate + Ammonia | cytosol | 3.5.1.30 | WP_029268802.1 | -
5-aminopentanoate:2-oxoglutarate aminotransferase | 2-Oxoglutarate + 5-Aminopentanoate ⇌ L-Glutamate + 5-Oxopentanoate | cytosol | 2.6.1.48 | WP_029267135.1 | -
Glutarate-semialdehyde:NAD+ oxidoreductase | H2O + NAD+ + 5-Oxopentanoate → 2 H+ + NADH + Glutarate | cytosol | 1.2.1.20 | WP_029269589.1 or WP_029270091.1 | -
Glutaryl-CoA synthetase | ATP + CoA + Glutarate → ADP + Phosphate + Glutaryl-CoA | cytosol | 6.2.1.6 | - | -
Glutaryl-CoA dehydrogenase (citosol) | FAD + H+ + Glutaryl-CoA → Crotonoyl-CoA + CO2 + FADH2 | cytosol | 1.3.99.7 | - | -

Genes: WP_029268802.1, WP_029267135.1, WP_029269589.1, WP_029270091.1

Subsystem: Lysine metabolism